Organism: Dioscorea dumetorum
Source: MapMan bin assignment (PLAZA 5.0)

Genes assigned to this bin (2):
- DDU473G0152
- DDU843G0023

MapMan bin: Coenzyme metabolism > tetrapyrrol biosynthesis > uroporphyrinogen III formation > porphobilinogen synthase
Identifier: 7.12.2.1
Parent bin: Coenzyme metabolism > tetrapyrrol biosynthesis > uroporphyrinogen III formation
